Photosynthesis > photophosphorylation > photosystem II > photosynthetic acclimation > regulatory phosphorylation > protein kinase (STN7)
Vanilla planifolia, MapMan bin assignment (PLAZA 5.0)

Identifier: 1.1.1.5.1.1
Parent bin: Photosynthesis > photophosphorylation > photosystem II > photosynthetic acclimation > regulatory phosphorylation

Genes assigned to this bin (1):
- HPP92_009835
